# Ubiquitin mediated proteolysis - Macrosteles quadrilineatus (aster leafhopper)
KEGG pathway mqu04120
Organism: Macrosteles quadrilineatus (aster leafhopper) (Eukaryotes > Animals > Insects > other Insecta)
The steps and any description are KEGG's general ones. This genome's genes are matched to them by orthology.
Class: Genetic Information Processing > Folding, sorting and degradation

[Genes]
  129002413: polyubiquitin-C-like [K08770]
  129003213: polyubiquitin-C [K08770]
  RpL40 (128986940): ubiquitin-60S ribosomal protein L40 [K02927]
  RpS27A (128992068): ubiquitin-40S ribosomal protein S27a [K02977]
  Uba1 (128992483): ubiquitin-like modifier-activating enzyme 1 [K03178; EC 6.2.1.45]
  Aos1 (128988369): SUMO-activating enzyme subunit 1 [K10684; EC 6.2.1.45]
  129002516: SUMO-activating enzyme subunit 2-like [K10685; EC 6.2.1.45]
  129004106: SUMO-activating enzyme subunit 2-like [K10685; EC 6.2.1.45]
  128996410: NEDD8-activating enzyme E1 catalytic subunit-like [K10686; EC 6.2.1.64]
  128996969: NEDD8-activating enzyme E1 catalytic subunit-like [K10686; EC 6.2.1.64]
  vih (128994612): ubiquitin-conjugating enzyme E2 [K06688; EC 2.3.2.23]
